Glutathione metabolism in Colletotrichum simmondsii

Class: Sulfur metabolism. Proteins placed by automatic annotation (unreviewed entries).

Member: glutathione gamma-glutamate hydrolase (EC 3.4.19.13); gamma-glutamyltransferase (EC 2.3.2.2). Genes: CSIM01_12890 (A0A135RWX5)
  glutathione + H2O = L-cysteinylglycine + L-glutamate [RHEA:28807]
  an S-substituted glutathione + H2O = an S-substituted L-cysteinylglycine + L-glutamate [RHEA:59468]
  an N-terminal (5-L-glutamyl)-[peptide] + an alpha-amino acid = 5-L-glutamyl amino acid + an N-terminal L-alpha-aminoacyl-[peptide] [RHEA:23904]
